Exopolysaccharide biosynthesis - Streptomyces alboflavus
KEGG pathway salf00543
Organism: Streptomyces alboflavus (Prokaryotes > Bacteria > Actinomycetota > Streptomyces)
Projected from a reference pathway through KEGG orthologs, so not all of it need apply to this organism.
Class: Metabolism > Glycan biosynthesis and metabolism

[Genes]
* wecA (SMD44_05910): transferase [K02851; EC 2.7.8.33, 2.7.8.35]
